2490856.3 (emmamglass/ProbioticsAndWomensHealth): Pantothenate and CoA biosynthesis
Organism: Paenibacillus oralis
13 reactions and 19 genes.
The model file names no subsystems; reactions are grouped by the subsystem or pathway that their identifiers have in BiGG, VMH, KEGG or MetaCyc, so a group may be only a fragment of its pathway.
The model names genes by KEGG entries, such as pvo:PVOR_19374. These are probably homologs, not this organism's own genes.

reaction | equation | compartment | EC | gene rule | PMID
(R)-Pantoate:NADP+ 2-oxidoreductase | Pantoate + NADP ⇌ 2-Dehydropantoate + NADPH + H+ | cytosol | 1.1.1.169 | pvo:PVOR_19374 or plut:EI981_08515 | -
3-CH3-2-OXOBUTANOATE-OH-CH3-XFER-RXN | H2O + 3-Methyl-2-oxobutanoate + 5-10-Methylenetetrahydrofolate ⇌ Tetrahydrofolate + 2-Dehydropantoate | cytosol | 2.1.2.11 | plen:EIM92_14415 | -
CoA:apo-[acyl-carrier-protein] pantetheinephosphotransferase | apo-ACP + CoA ⇌ Adenosine 3-5-bisphosphate + ACP | cytosol | 2.7.8.-, 2.7.8.7 | plen:EIM92_00365 or plen:EIM92_05535 or spir:CWM47_22860 | -
Acetolactate Synthase | 2 Pyruvate + H+ → CO2 + ALCTT | cytosol | 2.2.1.6 | ccl:Clocl_4066 or plen:EIM92_20325 or plen:EIM92_20330 or pib:BBD41_12245 or plen:EIM92_08085 | -
2,3-Dihydroxy-3-Methylbutanoate:Nadp+ Oxidoreductase (Isomerizing) | ALCTT + NADPH + H+ ⇌ 2,3-Dihydroxy-isovalerate + NADP | cytosol | 1.1.1.86 | plut:EI981_21140 | -
2,3-Dihydroxy-3-methylbutanoate hydro-lyase | 2,3-Dihydroxy-isovalerate → H2O + 3-Methyl-2-oxobutanoate | cytosol | 4.2.1.9 | plut:EI981_22370 | -
ATP:pantothenate 4'-phosphotransferase | Pantetheine + ATP ⇌ Phosphopantetheine + ADP + H+ | cytosol | 2.7.1.33, 2.7.1.34 | plen:EIM92_04350 | -
Pantetheine-Phosphate Adenylyltransferase | ATP + Phosphopantetheine → PPi + Dephospho-CoA | cytosol | 2.7.7.3 | plen:EIM92_18085 | -
Dephospho-Coa Kinase | ATP + Dephospho-CoA → ADP + CoA + H+ | cytosol | 2.7.1.24 | mdx:BTO20_14325 or plen:EIM92_19490 | -
ATP:pantothenate 4'-phosphotransferase | ATP + PAN ⇌ ADP + H+ + 4-phosphopantothenate | cytosol | 2.7.1.33 | plen:EIM92_04350 | -
(R)-4'-Phosphopantothenate:L-Cysteine Ligase | 4-phosphopantothenate + CTP + L-Cysteine → PPi + CMP + 2 H+ + (R)-4'-Phosphopantothenoyl-L-cysteine | cytosol | 6.3.2.5 | plen:EIM92_13180 or tar:TALC_00144 | -
N-[(R)-4'-Phosphopantothenoyl]-L-cysteine carboxy-lyase | (R)-4'-Phosphopantothenoyl-L-cysteine + H+ → Phosphopantetheine + CO2 | cytosol | 4.1.1.36 | plen:EIM92_13180 or tar:TALC_00144 | -
ATP:pantothenate 4'-phosphotransferase | N-Pantothenoylcysteine + ATP ⇌ ADP + H+ + (R)-4'-Phosphopantothenoyl-L-cysteine | cytosol | 2.7.1.33 | plen:EIM92_04350 | -

Genes: mdx:BTO20_14325, plen:EIM92_19490, pvo:PVOR_19374, plut:EI981_08515, plen:EIM92_00365, plen:EIM92_05535, spir:CWM47_22860, plut:EI981_21140, plen:EIM92_13180, tar:TALC_00144, ccl:Clocl_4066, plen:EIM92_20325, plen:EIM92_20330, pib:BBD41_12245, plen:EIM92_08085, plut:EI981_22370, plen:EIM92_18085, plen:EIM92_04350, plen:EIM92_14415